Pathway: One carbon pool by folate - Methanosarcina sediminis Mfa9
KEGG pathway msds00670
Organism: Methanosarcina sediminis Mfa9
Derived from the reference map by orthology, which does not show that the pathway is active here.
Only part of this genome's gene assignments is listed here.
Class: Metabolism > Metabolism of cofactors and vitamins

Reactions
* 10-Formyltetrahydrofolate <=> Tetrahydrofolate. 10-Formyltetrahydrofolate + 1-(5'-Phosphoribosyl)-5-amino-4-imidazolecarboxamide <=> Tetrahydrofolate + 1-(5'-Phosphoribosyl)-5-formamido-4-imidazolecarboxamide (R04560, EC 2.1.2.3). Catalysed by phosphoribosylaminoimidazolecarboxamide formyltransferase / IMP cyclohydrolase: purH (ACSAZK_07530).
